Oxidative phosphorylation in Pyricularia grisea

Class: Energy metabolism. Proteins placed by automatic annotation (unreviewed entries).

Other members. Genes: PgNI_10376 (A0A6P8AZH1), PgNI_07912 (A0A6P8B0L8), PgNI_06998 (A0A6P8B230), PgNI_07709 (A0A6P8B2U6)
